MapMan bin: External stimuli response > drought > stomatal closure signalling
Species: Beta vulgaris
Database: MapMan bin assignment (PLAZA 5.0)
Identifier: 26.5.1
Parent bin: External stimuli response > drought
Child terms with annotated genes: External stimuli response > drought > stomatal closure signalling > histone methylase (CAU1/PRMT5) (1); External stimuli response > drought > stomatal closure signalling > calcium sensor (CAS) (1)

External stimuli response > drought > stomatal closure signalling > histone methylase (CAU1/PRMT5) (1):
EL10Ac2g03661

External stimuli response > drought > stomatal closure signalling > calcium sensor (CAS) (1):
EL10Ac5g11222
